One subsystem of EMBL GEMs Spirulina subsalsa PCC 9445, a genome-scale metabolic model of Spirulina subsalsa PCC 9445: 9 reactions and 6 genes.
The model file names no subsystems; reactions are grouped by the subsystem or pathway that their identifiers have in BiGG, VMH, KEGG or MetaCyc, so a group may be only a fragment of its pathway.

1. Allantoinase, EC 3.5.2.5
   Allantoin + H2O => Allantoate + H+  (cytosol)
   Genes: WP_017306696.1

2. L-glutamate ferredoxin oxidoreductase, EC 1.4.7.1
   2-Oxoglutarate + L-Glutamine + 2 H+ + 2 Reduced ferredoxin => 2 L-Glutamate + 2 Oxidized ferredoxin  (cytosol)
   Genes: WP_017307228.1

3. GLYCL 2, EC 2.1.2.10
   CO2 + 5,10-Methylenetetrahydrofolate + Nicotinamide adenine dinucleotide - reduced + Ammonium => Glycine + Nicotinamide adenine dinucleotide + 5,6,7,8-Tetrahydrofolate  (cytosol)
   Genes: WP_026079978.1

4. Nitrous oxide reductase (nadh), EC 1.7.99.6
   H+ + Nitrous oxide + Nicotinamide adenine dinucleotide - reduced => H2O + Nicotinamide adenine dinucleotide + Nitrogen  (cytosol)
   Genes: WP_017303451.1

5. Ferredoxin-nitrate reductase, EC 1.7.7.2
   2 H+ + Nitrate + 2 Reduced ferredoxin => H2O + Nitrite + 2 Oxidized ferredoxin  (cytosol)
   Genes: WP_017305087.1

6. Ferredoxin-Nitrite Reductase, EC 1.7.7.1
   8 H+ + Nitrite + 6 Reduced ferredoxin => 2 H2O + Ammonium + 6 Oxidized ferredoxin  (cytosol)
   Genes: WP_017304788.1

7. Nitrite Reductase (Ubiquinole-8, periplasm)
   3 Ubiquinol-8 [cytosol] + 2 H+ [periplasm] + Nitrite [periplasm] => 3 Ubiquinone-8 [cytosol] + 2 H2O [periplasm] + Ammonium [periplasm]

8. Nitrite Reductase (Menaquinole-8, periplasm)
   3 Menaquinol 8 [cytosol] + 2 H+ [periplasm] + Nitrite [periplasm] => 3 Menaquinone 8 [cytosol] + 2 H2O [periplasm] + Ammonium [periplasm]

9. Ureidoglycolate hydrolase, EC 3.5.3.19
   2 H+ + H2O + (-)-Ureidoglycolate => CO2 + Glyoxylate + 2 Ammonium  (cytosol)

Subsystem: Nitrogen metabolism